# Cell wall organisation > pectin > homogalacturonan > modification and degradation

Organism: Spirodela polyrhiza
Source: MapMan bin assignment (MapMan store resource 545)

Cell wall organisation > pectin > homogalacturonan > modification and degradation > pectin methylesterase (34):
- spipo0g0019900
- spipo0g0033800
- spipo0g0035000
- spipo0g0035100
- spipo0g0035400
- spipo0g0035600
- spipo0g0035700
- spipo0g0035800
- spipo0g0067900
- spipo0g0068000
- spipo11g0034900
- spipo11g0058200
- spipo14g0027400
- spipo15g0034100
- spipo15g0034200
- spipo17g0014000
- spipo1g0086900
- spipo20g0006800
- spipo21g0033800
- spipo26g0028100
- spipo27g0009100
- spipo2g0032500
- spipo2g0032600
- spipo2g0035200
- spipo2g0078800
- spipo3g0030400
- spipo3g0031100
- spipo3g0052900
- spipo3g0070200
- spipo4g0090800
- spipo6g0048700
- spipo6g0048900
- spipo7g0015000
- spipo8g0018800

Cell wall organisation > pectin > homogalacturonan > modification and degradation > pectin methylesterase inhibitor (8):
spipo0g0035500, spipo11g0032700, spipo11g0032800, spipo16g0011400, spipo1g0087500, spipo6g0050200, spipo6g0065700, spipo8g0070300

Identifier: 21.3.1.2
Parent bin: Cell wall organisation > pectin > homogalacturonan
Child terms with annotated genes: Cell wall organisation > pectin > homogalacturonan > modification and degradation > pectin methylesterase (34); Cell wall organisation > pectin > homogalacturonan > modification and degradation > pectin methylesterase inhibitor (8)
